Pentose phosphate pathway in Fructilactobacillus fructivorans

Class: Carbohydrate degradation. Proteins placed by automatic annotation (unreviewed entries).

Sub-pathway: D-ribose 5-phosphate from D-ribulose 5-phosphate (non-oxidative stage)
Step 1 of 1: ribose-5-phosphate isomerase (EC 5.3.1.6). Genes: rpiA (LfDm3_0964, A0A0C1PLW3)
  aldehydo-D-ribose 5-phosphate = D-ribulose 5-phosphate [RHEA:14657]
Step 1 of 1: ribose-5-phosphate isomerase (EC 5.3.1.6); ribokinase (EC 2.7.1.15). Genes: rbsK (LfDm3_0386, A0A0C1PNW7)
  aldehydo-D-ribose 5-phosphate = D-ribulose 5-phosphate [RHEA:14657]
  D-ribose + ATP = D-ribose 5-phosphate + ADP + H(+) [RHEA:13697]

Sub-pathway: D-ribulose 5-phosphate from D-glucose 6-phosphate (oxidative stage)
Step 1 of 3: glucose-6-phosphate dehydrogenase (NADP(+)) (EC 1.1.1.49); glucose-6-phosphate dehydrogenase [NAD(P)(+)] (EC 1.1.1.363). Genes: zwf (LfDm3_1329, A0A0C1PZX2)
  D-glucose 6-phosphate + NADP(+) = 6-phospho-D-glucono-1,5-lactone + NADPH + H(+) [RHEA:15841]
Step 3 of 3: phosphogluconate dehydrogenase (NADP(+)-dependent, decarboxylating) (EC 1.1.1.44). Genes: LfDm3_1330 (A0A0C1M4J4)
  6-phospho-D-gluconate + NADP(+) = D-ribulose 5-phosphate + CO2 + NADPH [RHEA:10116]
